# Cytoskeleton organisation > microtubular network > microtubule Tubulin heterodimer formation > Augmin gamma-Tubulin Ring Complex recruiting complex

Organism: Glycine max
Source: MapMan bin assignment (PLAZA 5.0)

Cytoskeleton organisation > microtubular network > microtubule Tubulin heterodimer formation > Augmin gamma-Tubulin Ring Complex recruiting complex > component AUG1 (2):
LOC100799130, LOC100786040

Cytoskeleton organisation > microtubular network > microtubule Tubulin heterodimer formation > Augmin gamma-Tubulin Ring Complex recruiting complex > accessory component GIP1 (3):
Glyma.03G125300 LOC100527900 LOC100799119

Cytoskeleton organisation > microtubular network > microtubule Tubulin heterodimer formation > Augmin gamma-Tubulin Ring Complex recruiting complex > component AUG2 (2):
LOC100808048, LOC100816472

Cytoskeleton organisation > microtubular network > microtubule Tubulin heterodimer formation > Augmin gamma-Tubulin Ring Complex recruiting complex > component AUG3 (1):
- LOC100818157 (AUGMIN subunit 3)

Cytoskeleton organisation > microtubular network > microtubule Tubulin heterodimer formation > Augmin gamma-Tubulin Ring Complex recruiting complex > component AUG4 (2):
LOC100790889 LOC100786070

Cytoskeleton organisation > microtubular network > microtubule Tubulin heterodimer formation > Augmin gamma-Tubulin Ring Complex recruiting complex > component AUG5 (2):
LOC100791067, LOC100788724

Cytoskeleton organisation > microtubular network > microtubule Tubulin heterodimer formation > Augmin gamma-Tubulin Ring Complex recruiting complex > component AUG6 (2):
LOC100795686, LOC100807170

Cytoskeleton organisation > microtubular network > microtubule Tubulin heterodimer formation > Augmin gamma-Tubulin Ring Complex recruiting complex > component AUG7 (3):
LOC100778458, LOC100787842, LOC100809294

Cytoskeleton organisation > microtubular network > microtubule Tubulin heterodimer formation > Augmin gamma-Tubulin Ring Complex recruiting complex > component AUG8 (4):
LOC100794551 LOC100802440 LOC100791401 LOC100796917

Cytoskeleton organisation > microtubular network > microtubule Tubulin heterodimer formation > Augmin gamma-Tubulin Ring Complex recruiting complex > accessory component EDE1 (2):
LOC100790308, LOC102663146

Identifier: 20.1.2.2
Parent bin: Cytoskeleton organisation > microtubular network > microtubule Tubulin heterodimer formation
Child terms with annotated genes: Cytoskeleton organisation > microtubular network > microtubule Tubulin heterodimer formation > Augmin gamma-Tubulin Ring Complex recruiting complex > component AUG1 (2); Cytoskeleton organisation > microtubular network > microtubule Tubulin heterodimer formation > Augmin gamma-Tubulin Ring Complex recruiting complex > accessory component GIP1 (3); Cytoskeleton organisation > microtubular network > microtubule Tubulin heterodimer formation > Augmin gamma-Tubulin Ring Complex recruiting complex > component AUG2 (2); Cytoskeleton organisation > microtubular network > microtubule Tubulin heterodimer formation > Augmin gamma-Tubulin Ring Complex recruiting complex > component AUG3 (1); Cytoskeleton organisation > microtubular network > microtubule Tubulin heterodimer formation > Augmin gamma-Tubulin Ring Complex recruiting complex > component AUG4 (2); Cytoskeleton organisation > microtubular network > microtubule Tubulin heterodimer formation > Augmin gamma-Tubulin Ring Complex recruiting complex > component AUG5 (2); Cytoskeleton organisation > microtubular network > microtubule Tubulin heterodimer formation > Augmin gamma-Tubulin Ring Complex recruiting complex > component AUG6 (2); Cytoskeleton organisation > microtubular network > microtubule Tubulin heterodimer formation > Augmin gamma-Tubulin Ring Complex recruiting complex > component AUG7 (3); Cytoskeleton organisation > microtubular network > microtubule Tubulin heterodimer formation > Augmin gamma-Tubulin Ring Complex recruiting complex > component AUG8 (4); Cytoskeleton organisation > microtubular network > microtubule Tubulin heterodimer formation > Augmin gamma-Tubulin Ring Complex recruiting complex > accessory component EDE1 (2)
